Multi-process regulation > circadian clock system
Beta vulgaris, MapMan bin assignment (PLAZA 5.0)

Identifier: 27.1
Parent bin: Multi-process regulation
Child terms with annotated genes: Multi-process regulation > circadian clock system > core oscillator protein (LHY/CCA1) (1); Multi-process regulation > circadian clock system > transcriptional CCA1 coregulator (CSU4) (1); Multi-process regulation > circadian clock system > evening oscillator protein (TOC1) (1); Multi-process regulation > circadian clock system > time-of-day-dependent expressed repressor (PRR) (4); Multi-process regulation > circadian clock system > morning element regulation (4); Multi-process regulation > circadian clock system > evening element regulation (12); Multi-process regulation > circadian clock system > circadian clock regulator (FIO1) (1); Multi-process regulation > circadian clock system > light-dependent circadian clock regulator (XCT) (1)

Multi-process regulation > circadian clock system > core oscillator protein (LHY/CCA1) (1):
EL10Ac1g00171

Multi-process regulation > circadian clock system > transcriptional CCA1 coregulator (CSU4) (1):
EL10As4g23406

Multi-process regulation > circadian clock system > evening oscillator protein (TOC1) (1):
EL10Ac5g11059

Multi-process regulation > circadian clock system > time-of-day-dependent expressed repressor (PRR) (4):
EL10Ac3g05174, EL10Ac7g17317, EL10Ac1g00184, EL10Ac2g03535

Multi-process regulation > circadian clock system > morning element regulation (4):
EL10Ac6g13542, EL10Ac6g13911, EL10Ac6g15439, EL10Ac9g22977

Multi-process regulation > circadian clock system > evening element regulation (12):
EL10Ac7g16056, EL10Ac2g04825, EL10Ac8g19113, EL10Ac9g21158, EL10Ac2g04827, EL10Ac3g05411, EL10Ac7g17333, EL10Ac1g00364, EL10Ac2g04717, EL10Ac2g03948, EL10Ac9g21467, EL10Ac2g02826

Multi-process regulation > circadian clock system > circadian clock regulator (FIO1) (1):
EL10Ac9g21414

Multi-process regulation > circadian clock system > light-dependent circadian clock regulator (XCT) (1):
EL10Ac9g21438
